A KEGG organism pathway
Organism: Leisingera sp. NJS204 (Prokaryotes > Bacteria > Alphaproteobacteria > Leisingera)
Genes are placed on KEGG's reference pathway by orthology. The organism may not use every step.

Reactions:
  N6-Hydroxy-L-lysine => N6-Acetyl-N6-hydroxy-L-lysine. Acetyl-CoA + N6-Hydroxy-L-lysine <=> CoA + N6-Acetyl-N6-hydroxy-L-lysine (R03168, EC 2.3.1.102). Catalysed by acetyl CoA:N6-hydroxylysine acetyl transferase: ETW24_02735.
  2-[(2-Aminoethylcarbamoyl)methyl]-2-hydroxybutanedioate => 2-[(L-Alanin-3-ylcarbamoyl)methyl]-3-(2-aminoethylcarbamoyl)-2-hydroxypropanoate. ATP + 2-[(2-Aminoethylcarbamoyl)methyl]-2-hydroxybutanedioate + L-2,3-Diaminopropanoate <=> AMP + Diphosphate + 2-[(L-Alanin-3-ylcarbamoyl)methyl]-3-(2-aminoethylcarbamoyl)-2-hydroxypropanoate (R12311, EC 6.3.2.55). Catalysed by 2-[(L-alanin-3-ylcarbamoyl)methyl]-3-(2-aminoethylcarbamoyl)-2-hydroxypropanoate/diaminobutyryl-citryl-ethanolamine synthase: ETW24_21435.

The pathway described above: Biosynthesis of various other secondary metabolites - Leisingera sp. NJS204
KEGG pathway lej00997
Class: Metabolism > Biosynthesis of other secondary metabolites
